A KEGG organism pathway
Organism: Pseudoxanthomonas suwonensis 11-1 (Prokaryotes > Bacteria > other Gammaproteobacteria > Pseudoxanthomonas)
Projected from a reference pathway through KEGG orthologs, so not all of it need apply to this organism.

## Genes
Psesu_3037: Heat shock protein Hsp90-like protein [K04079]
Psesu_1793: heat shock protein Hsp20 [K13993]

This pathway is Protein processing in endoplasmic reticulum - Pseudoxanthomonas suwonensis 11-1.
KEGG pathway psu04141
Class: Genetic Information Processing > Folding, sorting and degradation
